Pathway: Aminobenzoate degradation - Leucobacter denitrificans
KEGG pathway ldn00627
Organism: Leucobacter denitrificans (Prokaryotes > Bacteria > Actinomycetota > Leucobacter)
Genes are placed on KEGG's reference pathway by orthology. The organism may not use every step.
Class: Metabolism > Xenobiotics biodegradation and metabolism

Reactions:
Anthranilate => Anthraniloyl-CoA. ATP + Anthranilate + CoA <=> AMP + Diphosphate + Anthraniloyl-CoA (R00982, EC 6.2.1.32). Catalysed by 2-aminobenzoate-CoA ligase: H9L06_07570.
Anthraniloyl-CoA => 2-Amino-5-oxocyclohex-1-enecarbonyl-CoA. Anthraniloyl-CoA + Oxygen + 2 NADH + 2 H+ <=> 2-Amino-5-oxocyclohex-1-enecarbonyl-CoA + H2O + 2 NAD+ (R03998, EC 1.14.13.40). Catalysed by anthraniloyl-CoA monooxygenase: H9L06_07565.
Anthraniloyl-CoA => 2-Amino-5-oxocyclohex-1-enecarbonyl-CoA. Anthraniloyl-CoA + Oxygen + 2 NADPH + 2 H+ <=> 2-Amino-5-oxocyclohex-1-enecarbonyl-CoA + H2O + 2 NADP+ (R03999, EC 1.14.13.40). Catalysed by anthraniloyl-CoA monooxygenase: H9L06_07565.
Links Ferulate and Feruloyl-CoA. Ferulate + CoA + ATP <=> Feruloyl-CoA + Products of ATP breakdown (R05744, EC 6.2.1.34). Catalysed by trans-feruloyl-CoA synthase: H9L06_06380.
Crotonoyl-CoA => (S)-3-Hydroxybutanoyl-CoA. (S)-3-Hydroxybutanoyl-CoA <=> Crotonoyl-CoA + H2O (R03026, EC 4.2.1.17). Catalysed by enoyl-CoA hydratase: H9L06_00245.
Benzamide => Benzoate. Benzamide + H2O <=> Benzoate + Ammonia (R05590, EC 3.5.1.4). Catalysed by amidase: H9L06_08150.
